Isoprenoid biosynthesis in Cognaticolwellia beringensis NB097-1

Genome GCF_002076895.1 (Gammaproteobacteria); 8 of 18 orthologous groups present.

- GlpA, Glycerol-3-phosphate dehydrogenase (COG0578; EC 1.1.5.3): B5D82_RS05490 (WP_081149822.1, 510 aa)
- GpsA, Glycerol-3-phosphate dehydrogenase (COG0240; EC 1.1.1.94): B5D82_RS09705 (WP_081151144.1, 335 aa), B5D82_RS15340 (WP_081152749.1, 378 aa)
- Dxr, 1-deoxy-D-xylulose 5-phosphate reductoisomerase (COG0743; EC 1.1.1.267): B5D82_RS16320 (WP_081153020.1, 399 aa)
- IspA, Geranylgeranyl pyrophosphate synthase (COG0142; EC 2.5.1.10): B5D82_RS00975 (WP_081148498.1, 296 aa), B5D82_RS11680 (WP_081151721.1, 323 aa)
- IspD, 2-C-methyl-D-erythritol 4-phosphate cytidylyltransferase (COG1211; EC 2.7.7.60): B5D82_RS03050 (WP_081149154.1, 242 aa)
- IspE, 4-diphosphocytidyl-2-C-methyl-D-erythritol 2-phosphate synthase (COG1947; EC 2.7.1.148): B5D82_RS03690 (WP_081149335.1, 288 aa)
- IspG, 4-hydroxy-3-methylbut-2-enyl diphosphate synthase IspG/GcpE (COG0821; EC 1.17.7.1;EC 1.17.7.3): B5D82_RS11860 (WP_081151774.1, 372 aa)
- IspH, 4-Hydroxy-3-methylbut-2-enyl diphosphate reductase IspH (COG0761; EC 1.17.7.4): B5D82_RS14725 (WP_081152572.1, 309 aa)
Not found in this genome: DAK1 (COG2376), GldA (COG0371), PksG (COG3425), HMG1 (COG1257), ERG12 (COG1577), ERG8 (COG3890), MVD1 (COG3407), Idi (COG1443), LldD (COG1304), IspF (COG0245)
